FAD biosynthesis in Agromyces intestinalis

Class: Cofactor biosynthesis. Proteins placed by automatic annotation (unreviewed entries).

Sub-pathway: FAD from FMN
Step 1 of 1: FAD synthase (EC 2.7.7.2); riboflavin kinase (EC 2.7.1.26). Genes: FLP10_02355 (A0A5C1YDA7)
  FMN + ATP + H(+) = FAD + diphosphate [RHEA:17237]
  riboflavin + ATP = FMN + ADP + H(+) [RHEA:14357]
